Glutathione biosynthesis in Amphibacillus xylanus NBRC 15112

Class: Sulfur metabolism. Proteins placed by automatic annotation (unreviewed entries).

Sub-pathway: glutathione from L-cysteine and L-glutamate
Step 1 of 2: glutamate--cysteine ligase (EC 6.3.2.2). Genes: gshA (AXY_05720, K0IWI8)
  L-cysteine + L-glutamate + ATP = gamma-L-glutamyl-L-cysteine + ADP + phosphate + H(+) [RHEA:13285]
